Pathway: Lipopolysaccharide biosynthesis - Flagellimonas marinaquae
KEGG pathway maqi00540
Organism: Flagellimonas marinaquae (Prokaryotes > Bacteria > Bacteroidota > Flagellimonas)
Derived from the reference map by orthology, which does not show that the pathway is active here.
Class: Metabolism > Glycan biosynthesis and metabolism

## KDO2-lipid A biosynthesis, Raetz pathway, LpxL-LpxM type (module M00060, partly present)
Step 1: UDP-N-acetyl-alpha-D-glucosamine => UDP-3-O-(3-hydroxytetradecanoyl)-N-acetylglucosamine. (3R)-3-Hydroxytetradecanoyl-[acyl-carrier protein] + UDP-N-acetyl-alpha-D-glucosamine <=> Acyl-carrier protein + UDP-3-O-(3-hydroxytetradecanoyl)-N-acetylglucosamine (R04567, EC 2.3.1.129). Catalysed by UDP-N-acetylglucosamine acyltransferase: lpxA (LDL77_18030).
Step 2: UDP-3-O-(3-hydroxytetradecanoyl)-N-acetylglucosamine => UDP-3-O-(3-hydroxytetradecanoyl)-D-glucosamine. UDP-3-O-(3-hydroxytetradecanoyl)-N-acetylglucosamine + H2O <=> UDP-3-O-(3-hydroxytetradecanoyl)-D-glucosamine + Acetate (R04587, EC 3.5.1.108). Catalysed by UDP-3-O-[3-hydroxymyristoyl] N-acetylglucosamine deacetylase / 3-hydroxyacyl-[acyl-carrier-protein] dehydratase: LDL77_18025.
Step 3: UDP-3-O-(3-hydroxytetradecanoyl)-D-glucosamine => UDP-2,3-bis(3-hydroxytetradecanoyl)glucosamine. UDP-3-O-(3-hydroxytetradecanoyl)-D-glucosamine + (3R)-3-Hydroxytetradecanoyl-[acyl-carrier protein] <=> UDP-2,3-bis(3-hydroxytetradecanoyl)glucosamine + Acyl-carrier protein (R04550, EC 2.3.1.191). Catalysed by UDP-3-O-[3-hydroxymyristoyl] glucosamine N-acyltransferase: lpxD (LDL77_18020), LDL77_18040.
Step 4: UDP-2,3-bis(3-hydroxytetradecanoyl)glucosamine => Lipid X. UDP-2,3-bis(3-hydroxytetradecanoyl)glucosamine + H2O <=> UMP + Lipid X (R04549, EC 3.6.1.54). Catalysed by UDP-2,3-diacylglucosamine hydrolase: LDL77_08030.
Step 5: UDP-2,3-bis(3-hydroxytetradecanoyl)glucosamine + Lipid X => Lipid A disaccharide. UDP-2,3-bis(3-hydroxytetradecanoyl)glucosamine + Lipid X <=> UDP + Lipid A disaccharide (R04606, EC 2.4.1.182). Catalysed by lipid-A-disaccharide synthase: lpxB (LDL77_06280).
Step 6: Lipid A disaccharide => 2,3,2'3'-Tetrakis(3-hydroxytetradecanoyl)-D-glucosaminyl-1,6-beta-D-glucosamine 1,4'-bisphosphate. ATP + Lipid A disaccharide <=> ADP + 2,3,2'3'-Tetrakis(3-hydroxytetradecanoyl)-D-glucosaminyl-1,6-beta-D-glucosamine 1,4'-bisphosphate (R04657, EC 2.7.1.130). Catalysed by tetraacyldisaccharide 4'-kinase: lpxK (LDL77_13090).
Step 7: 2,3,2'3'-Tetrakis(3-hydroxytetradecanoyl)-D-glucosaminyl-1,6-beta-D-glucosamine 1,4'-bisphosphate => 3-Deoxy-D-manno-octulosonyl-lipid IV(A). 2,3,2'3'-Tetrakis(3-hydroxytetradecanoyl)-D-glucosaminyl-1,6-beta-D-glucosamine 1,4'-bisphosphate + CMP-3-deoxy-D-manno-octulosonate <=> 3-Deoxy-D-manno-octulosonyl-lipid IV(A) + CMP (R04658, EC 2.4.99.12). Catalysed by 3-deoxy-D-manno-octulosonic-acid transferase: LDL77_11515.
Step 8: 3-Deoxy-D-manno-octulosonyl-lipid IV(A) => KDO2-lipid IVA. 3-Deoxy-D-manno-octulosonyl-lipid IV(A) + CMP-3-deoxy-D-manno-octulosonate <=> KDO2-lipid IVA + CMP (R05074, EC 2.4.99.13). Catalysed by 3-deoxy-D-manno-octulosonic-acid transferase: LDL77_11515.
Step 9: KDO2-lipid IVA => Lauroyl-KDO2-lipid IV(A). Dodecanoyl-[acyl-carrier protein] + KDO2-lipid IVA <=> Lauroyl-KDO2-lipid IV(A) + Acyl-carrier protein (R05146, EC 2.3.1.241). Catalysed by Kdo2-lipid IVA lauroyltransferase/acyltransferase: LDL77_02730, LDL77_18655.
Step 10: Lauroyl-KDO2-lipid IV(A) => KDO2-lipid A. Reaction R05075. No gene is listed for this step.

## Further reactions
* D-Arabinose 5-phosphate => 3-Deoxy-D-manno-octulosonate 8-phosphate. 3-Deoxy-D-manno-octulosonate 8-phosphate + Orthophosphate <=> Phosphoenolpyruvate + D-Arabinose 5-phosphate + H2O (R03254, EC 2.5.1.55). Catalysed by 2-dehydro-3-deoxyphosphooctonate aldolase (KDO 8-P synthase): kdsA (LDL77_04290).
* 3-Deoxy-D-manno-octulosonate 8-phosphate => 3-Deoxy-D-manno-octulosonate. 3-Deoxy-D-manno-octulosonate 8-phosphate + H2O <=> 3-Deoxy-D-manno-octulosonate + Orthophosphate (R03350, EC 3.1.3.45). Catalysed by 3-deoxy-D-manno-octulosonate 8-phosphate phosphatase (KDO 8-P phosphatase): LDL77_17400.
* 3-Deoxy-D-manno-octulosonate => CMP-3-deoxy-D-manno-octulosonate. CTP + 3-Deoxy-D-manno-octulosonate <=> Diphosphate + CMP-3-deoxy-D-manno-octulosonate (R03351, EC 2.7.7.38). Catalysed by 3-deoxy-manno-octulosonate cytidylyltransferase (CMP-KDO synthetase): kdsB (LDL77_14645).
* Octadecanoyl-[acyl-carrier protein] + H. pylori KDO2-lipid IVA <=> Stearoyl-KDO2-lipid IVA + Acyl-carrier protein (R12193, EC 2.3.1.-). Catalysed by Kdo2-lipid IVA lauroyltransferase/acyltransferase: LDL77_02730, LDL77_18655.
* D-Arabinose 5-phosphate <=> D-Ribulose 5-phosphate (R01530, EC 5.3.1.13). Catalysed by arabinose-5-phosphate isomerase: LDL77_03150.
* 3-Deoxy-D-manno-octulosonyl-lipid IV(A) + CMP-3-deoxy-D-manno-octulosonate <=> Di[3-deoxy-D-manno-octulosonyl]-lipid IV(A) + CMP (R06285, EC 2.4.99.13). Catalysed by 3-deoxy-D-manno-octulosonic-acid transferase: LDL77_11515.

## Other genes on the map
* LDL77_09120: O-antigen ligase family protein [K02847; EC 2.4.99.26]
